Organism: Rattus norvegicus (translated from human by orthology)
Evidence: text mining, prediction, high-throughput screens or automatic expansion of pathway diagrams; not curated as such by hand

Text-mined or predicted regulation:
Transcription factors without a cited paper, each regulates transcription of [this gene product]: Ets1, Gata2, Hnf4a, Mitf [PAZAR, DoRothEA confidence D]; Taf1 [ENCODE-proximal]

Target: Rpl23
Identifier: P62832
Protein name: Large ribosomal subunit protein uL14